L-histidine degradation into L-glutamate in Veillonella seminalis ACS-216-V-Col6b

Class: Amino-acid degradation. Proteins placed by automatic annotation (unreviewed entries).

Sub-pathway: N-formimidoyl-L-glutamate from L-histidine
Step 1 of 3: histidine ammonia-lyase (EC 4.3.1.3). Genes: hutH (HMPREF9282_00008, K9DPA9)
  L-histidine = trans-urocanate + NH4(+) [RHEA:21232]
Step 2 of 3: urocanate hydratase (EC 4.2.1.49). Genes: HMPREF9282_01627 (K9DKJ6)
  4-imidazolone-5-propanoate = trans-urocanate + H2O [RHEA:13101]
Step 3 of 3: imidazolonepropionase (EC 3.5.2.7). Genes: hutI (HMPREF9282_01628, K9D431)
  4-imidazolone-5-propanoate + H2O = N-formimidoyl-L-glutamate [RHEA:23660]

Not placed at a step:
Other members. Genes: HMPREF9282_01623 (K9D427)
